Organism: Zostera marina
Source: MapMan bin assignment (PLAZA 5.0)

BRCA1-BARD1 heterodimer (4):
Zosma01g02170, Zosma01g38440, Zosma03g23680, Zosma05g29400

BRCC complex (5):
Zosma01g07790, Zosma02g21850, Zosma03g25360, Zosma04g22860, Zosma05g25410

Resection MRE11-RAD50-NBS1 (MRN) complex (3):
Zosma03g21070, Zosma03g18770, Zosma04g01470

Exonuclease (2):
Zosma06g09840, Zosma03g01610

Factor (2):
Zosma02g25530, Zosma03g20190

Smc5-Smc6 complex (9):
Zosma01g02160, Zosma01g42430, Zosma02g15410, Zosma02g15420, Zosma03g07500, Zosma03g30230, Zosma03g34130, Zosma05g27440, Zosma06g25170

SsDNA endonuclease (1):
Zosma03g07790

Single-strand annealing (SSA) pathway (3):
Zosma06g27450, Zosma05g04535, Zosma04g14930

MapMan bin: DNA damage response > homologous recombination repair (HR)
Identifier: 14.3
Parent bin: DNA damage response
Child terms with annotated genes: DNA damage response > homologous recombination repair (HR) > BRCA1-BARD1 DNA-damage response heterodimer (4); DNA damage response > homologous recombination repair (HR) > BRCC DNA-damage response complex (5); DNA damage response > homologous recombination repair (HR) > DNA resection MRE11-RAD50-NBS1 (MRN) complex (3); DNA damage response > homologous recombination repair (HR) > exonuclease (EXO1) (2); DNA damage response > homologous recombination repair (HR) > repair factor (MDC1) (2); DNA damage response > homologous recombination repair (HR) > Smc5-Smc6 complex (9); DNA damage response > homologous recombination repair (HR) > ssDNA endonuclease (COM1/SAE2) (1); DNA damage response > homologous recombination repair (HR) > single-strand annealing (SSA) pathway (3)
